One subsystem of Gut microbiome atlas model msp_1150, a genome-scale metabolic model of unclassified Ruminococcaceae (metagenomic species pangenome msp_1150): 7 reactions.
The model file names no subsystems; reactions are grouped by the subsystem or pathway that their identifiers have in BiGG, VMH, KEGG or MetaCyc, so a group may be only a fragment of its pathway.

reaction | equation | compartment | EC | gene rule | PMID
butyraldehyde:NAD+ oxidoreductase (CoA-acetylating) | NAD + CoA + Butanal => NADH + H+ + Butyryl-CoA | cytosol | 1.2.1.10, 1.2.1.57 | - | -
Butanoyl-CoA:acetate CoA-transferase | Acetate + Butyryl-CoA => Acetyl-CoA + Butyrate | cytosol | 2.8.3.8 | - | -
acetyl-CoA: 4-hydroxybutanoate CoA transferase | Acetyl-CoA + 4-Hydroxybutanoate <=> Acetate + 4-Hydroxybutyryl-CoA | cytosol | 2.8.3.- | - | -
4-hydroxybutyryl-CoA dehydratase | 4-Hydroxybutyryl-CoA <=> H2O + 3-Butenoyl-CoA | cytosol | 4.2.1.120 | - | -
Vinylacetyl-CoA delta3-delta2-isomerase | 3-Butenoyl-CoA <=> Crotonyl-CoA | cytosol | 5.3.3.3 | - | -
4-Hydroxybutanoate:NAD+ oxidoreductase | NADH + H+ + 4-Oxobutanoate => NAD + 4-Hydroxybutanoate | cytosol | 1.1.1.61 | - | -
Acetoin:NAD+ oxidoreductase | NADH + H+ + DTYL => NAD + ACTN | cytosol | 1.1.1.5, 1.1.1.4 | - | -

Subsystem: Butanoate metabolism